Protein homeostasis > ubiquitin-proteasome system > ubiquitin-fold protein conjugation > ubiquitin conjugation (ubiquitylation) > ubiquitin-ligase E3 activities
Citrus clementina, MapMan bin assignment (PLAZA 5.0)

Identifier: 19.2.2.1.4
Parent bin: Protein homeostasis > ubiquitin-proteasome system > ubiquitin-fold protein conjugation > ubiquitin conjugation (ubiquitylation)
Child terms with annotated genes: Protein homeostasis > ubiquitin-proteasome system > ubiquitin-fold protein conjugation > ubiquitin conjugation (ubiquitylation) > ubiquitin-ligase E3 activities > HECT-type E3 ligase activities (7); Protein homeostasis > ubiquitin-proteasome system > ubiquitin-fold protein conjugation > ubiquitin conjugation (ubiquitylation) > ubiquitin-ligase E3 activities > U-Box E3 ligase activities (34); Protein homeostasis > ubiquitin-proteasome system > ubiquitin-fold protein conjugation > ubiquitin conjugation (ubiquitylation) > ubiquitin-ligase E3 activities > RING-domain E3 ligase activities (143); Protein homeostasis > ubiquitin-proteasome system > ubiquitin-fold protein conjugation > ubiquitin conjugation (ubiquitylation) > ubiquitin-ligase E3 activities > RBR-type E3 ligase activities (23)

Protein homeostasis > ubiquitin-proteasome system > ubiquitin-fold protein conjugation > ubiquitin conjugation (ubiquitylation) > ubiquitin-ligase E3 activities > HECT-type E3 ligase activities (7):
LOC18031471, LOC18033927, LOC18039255, LOC18039957, LOC18041327, LOC18050992, LOC18055156

Protein homeostasis > ubiquitin-proteasome system > ubiquitin-fold protein conjugation > ubiquitin conjugation (ubiquitylation) > ubiquitin-ligase E3 activities > U-Box E3 ligase activities (34):
LOC18032210 LOC18033487 LOC18033907 LOC18034452 LOC18035272 LOC18035357 LOC18035506 LOC18035931 LOC18037399 LOC18037487 LOC18037656 LOC18038859 LOC18039704 LOC18039938 LOC18040022 LOC18040894 LOC18041017 LOC18042645 LOC18043996 LOC18044054 LOC18044055 LOC18044975 LOC18045029 LOC18045212 LOC18045489
LOC18046090 LOC18046606 LOC18047038 LOC18049306 LOC18052085 LOC18052086 LOC18052087 LOC18053231 LOC18053561

Protein homeostasis > ubiquitin-proteasome system > ubiquitin-fold protein conjugation > ubiquitin conjugation (ubiquitylation) > ubiquitin-ligase E3 activities > RING-domain E3 ligase activities (143):
LOC18034626, LOC18045377, LOC18050054, LOC18033802, LOC18031600, LOC18046202, LOC18047459, LOC18051587, LOC18041731, LOC18039187, LOC18054096, LOC18052493, LOC18038443, LOC18044428, LOC18043511, LOC18043857, LOC18039644, LOC18037485, LOC18041818, LOC18039474, LOC18046046, LOC18039511, LOC18037833, LOC18046179, LOC18048847,
LOC18032421, LOC18051890, LOC18053517, LOC18050087, LOC18038640, LOC18039487, LOC18055944, LOC18040272, LOC18039427, LOC18053474, LOC18038992, LOC18040096, LOC18033266, LOC18047719, LOC18050251, LOC18055086, LOC18055303, LOC18037673, LOC18046350, LOC18043824, LOC18034641, LOC18046688, LOC18032946, LOC18048562, LOC18047528,
LOC18038278, LOC18037269, Ciclev10027045m.g, LOC18033099, LOC18042877, LOC18053660, LOC18035393, LOC18038479, LOC18044033, LOC18045136, LOC18049222, LOC18039842, Ciclev10006312m.g, LOC18038277, LOC18048418, LOC18036969, LOC18037700, LOC18044881, LOC18039830, LOC18044392, LOC18046238, LOC18055357, LOC18036369, LOC18046032, LOC18033497,
LOC18050866, LOC18051297, LOC18036298, LOC18035006, LOC18043798, LOC18043847, LOC18032369, Ciclev10018257m.g, LOC18052454, LOC18045560, LOC18053452, LOC18054005, LOC18043859, LOC18036316, LOC18047857, LOC18046062, LOC18040639, LOC18049923, LOC18049900, LOC18048417, LOC18037398, LOC18032815, LOC18042561, LOC18046607, LOC18031510,
LOC18055382, LOC18047964, LOC18055460, LOC18039601, LOC18032289, LOC18046729, Ciclev10013391m.g, LOC18050579, LOC18055344, LOC18037674, Ciclev10032946m.g, LOC18047574, LOC18046868, LOC18042210, LOC18049757, LOC18031562, LOC18043449, LOC18037797, LOC18042664, Ciclev10015731m.g, LOC18038975, LOC18041910, LOC18047321, LOC18053546, LOC18033747,
LOC18050484, LOC18037973, LOC18055356, LOC18055525, LOC18051789, LOC18039342, LOC18048261, LOC18044416, LOC18047608, LOC18038974, LOC18041972, LOC18045843, LOC18045773, LOC18039791, LOC18034111, LOC18037798, LOC18038200, LOC18034018

Protein homeostasis > ubiquitin-proteasome system > ubiquitin-fold protein conjugation > ubiquitin conjugation (ubiquitylation) > ubiquitin-ligase E3 activities > RBR-type E3 ligase activities (23):
- LOC18037816 (ATP-dependent RNA helicase DEAH11, chloroplastic)
- LOC18035616 (probable E3 ubiquitin-protein ligase ARI1)
- LOC18035304 (uncharacterized LOC18035304)
- LOC18051887 (probable E3 ubiquitin-protein ligase ARI1)
- LOC18037992 (probable E3 ubiquitin-protein ligase ARI8)
- LOC18048954 (probable E3 ubiquitin-protein ligase RNF217)
- LOC18046840 (probable E3 ubiquitin-protein ligase ARI7)
- LOC18040664 (probable E3 ubiquitin-protein ligase ARI2)
- LOC18040243 (probable E3 ubiquitin-protein ligase ARI2)
- LOC18048889 (probable E3 ubiquitin-protein ligase RNF217)
- LOC18037499 (probable E3 ubiquitin-protein ligase RNF217)
- LOC18037422 (probable E3 ubiquitin-protein ligase RNF217)
- LOC18039299 (E3 ubiquitin-protein ligase RNF14)
- LOC18040191 (uncharacterized LOC18040191)
- Ciclev10013647m.g
- LOC18054733 (probable E3 ubiquitin-protein ligase RNF217)
- Ciclev10013841m.g
- LOC18048956 (probable E3 ubiquitin-protein ligase RNF217)
- LOC18054734 (E3 ubiquitin-protein ligase RNF144B)
- LOC18047972 (probable E3 ubiquitin-protein ligase RNF217)
- LOC18054736 (probable E3 ubiquitin-protein ligase RNF217)
- Ciclev10023603m.g
- Ciclev10023510m.g
